GMP biosynthesis in Pseudooceanicola marinus

Class: Purine metabolism. Proteins placed by automatic annotation (unreviewed entries).

Sub-pathway: GMP from XMP (L-Gln route)
Step 1 of 1: GMP synthase (glutamine-hydrolyzing) (EC 6.3.5.2). Genes: guaA_2 (PSM7751_00787, A0A1X6YK12)
  XMP + L-glutamine + ATP + H2O = GMP + L-glutamate + AMP + diphosphate + 2 H(+) [RHEA:11680]
